superpathway of pyrimidine ribonucleotides de novo biosynthesis

Organism: Micromonas pusilla CCMP1545
Source: MpusillaCyc enzyme list, placed on PMN pathways by enzyme name (computationally predicted pathway/genome database)

Identifier: PWY0-162
Synonyms: pyrimidine biosynthesis
Pathway class: Pyrimidine Ribonucleotide De Novo Biosynthesis
Part of: superpathway of pyrimidine deoxyribonucleotides de novo biosynthesis
Sub-pathways: UTP and CTP de novo biosynthesis; UMP biosynthesis I
Linked pathways: L-glutamine -> L-glutamine biosynthesis I; L-aspartate -> L-aspartate biosynthesis; CTP -> UTP and CTP dephosphorylation I -> pyrimidine deoxyribonucleotides de novo biosynthesis I
Evidence in the reference record: computational

Summary (from the reference record of this pathway):
General Background Pyrimidine and purine nucleoside triphosphates are the activated precursors of DNA and RNA. The pyrimidine deoxyribonucleoside triphosphates dCTP and dTTP are incorporated into DNA while the ribonucleoside triphosphates CTP and UTP are incorporated into RNA. In addition, their diphosphates form activated derivatives of other molecules, such as UDP-α-D-glucose, CMP-3-deoxy-β-D-manno-octulosonate and dTDP-α-D-fucopyranose, for use in biosynthesis of polysaccharides, glycoproteins and phospholipids [PMID 9576794, 12369616, 16024685, 16669783]. In addition to de novo biosynthesis, salvage pathways reutilize exogenous free bases and nucleosides and some of the resulting pyrimidine nucleotides can enter the de novo biosynthesis pathways (see pyrimidine ribonucleosides salvage I, pyrimidine nucleobases salvage I and pyrimidine deoxyribonucleosides salvage). The de novo biosynthetic pathways consume relatively large amounts of high energy phosphate and reducing power, and thus organisms prefer to use salvage pathways when possible. However, the de novo biosynthetic pathways are necessary when exogenous precursors are limiting. In order to conserve resources, the de novo pathways are regulated both by allosteric enzymes and at the gene expression level. These essential, evolutionarily conserved biosynthetic and salvage pathways are found in both prokaryotes and eukaryotes. The pyrimidine nucleotide de novo biosynthetic pathway derives in part from the central metabolic precursors oxaloacetate and D-ribose 5-phosphate. L-aspartate, a precursor of pyrimidine ribonucleotides, is derived from oxaloacetate, which is generated in the TCA cycle. About This Pathway The de novo biosynthesis of UMP appears to be one of the most ancient biochemical pathways as it is evolutionary conserved in all species. The pathway converts hydrogencarbonate, L-glutamine, L-aspartate and 5-phospho-α-D-ribose 1-diphosphate (PRPP) to UMP (UMP), a pyrimidine nucleotide that can be subsequently converted to all other pyrimidine nucleotides. The enzyme UMP kinase catalyzes the phosphorylation of UMP to form UDP. The eukaryotic enzyme also catalyzes the phosphorylation of CMP to CDP, and was thus named UMP/CMP kinase [PMID 15604701]. The penultimate enzyme in this pathway, nucleoside diphosphate kinase (NDK), catalyzes a reaction in which the terminal phosphate of a nucleoside triphosphate is transferred to a nucleoside diphosphate - in this case, the transfer of a phosphate from the purine ATP to the pyrimidine UDP, forming UTP. The enzyme has a broad substrate specificity, and is involved in the biosynthesis of several nucleoside-triphosphates, including formation of CTP from CDP. Interconversion between thymidine and cytidine nucleotides is possible only at the level of nucleoside triphosphates, by the glutamine (or ammonia)-dependent enzyme CTP synthase.

Reactions in order:
[UMP biosynthesis I]
1. 2 ATP + L-glutamine + hydrogen carbonate + H2O => L-glutamate + carbamoyl phosphate + 2 ADP + phosphate + 2 H+ (EC 6.3.5.5; CARBPSYN-RXN)
   enzyme: carbamoyl phosphate synthetase, encoded by FGENESH3_KG.C_160020, MICPUC2.E_GW1.5.21.1
2. L-aspartate + carbamoyl phosphate => H+ + N-carbamoyl-L-aspartate + phosphate (EC 2.1.3.2; ASPCARBTRANS-RXN)
   enzyme: aspartate carbamoyltransferase, encoded by E_GW1.9.871.1
3. H+ + N-carbamoyl-L-aspartate => (S)-dihydroorotate + H2O (EC 3.5.2.3; DIHYDROOROT-RXN)
   enzyme: dihydroorotase, encoded by GENEWISE1PLUS.C_9_T20024
4. an electron-transfer quinone + (S)-dihydroorotate [in] => an electron-transfer quinol + orotate [in] (EC 1.3.5.2; DIHYDROOROTATE-DEHYDROGENASE-RXN; location: inner membrane (sensu Gram-negative Bacteria))
   enzyme: dihydroorotate dehydrogenase, encoded by MICPUC2.PM.C_SCAFFOLD_14000007
5. 5-phospho-α-D-ribose 1-diphosphate + orotate => orotidine 5'-phosphate + diphosphate (EC 2.4.2.10; OROPRIBTRANS-RXN)
   enzyme: orotate phosphoribosyltransferase, encoded by E_GW1.12.78.1
6. orotidine 5'-phosphate + H+ => UMP + CO2 (EC 4.1.1.23; OROTPDECARB-RXN)
   enzyme: orotidine-5'-phosphate decarboxylase, encoded by E_GW1.12.78.1
[UTP and CTP de novo biosynthesis]
7. ATP + UMP => ADP + UDP (EC 2.7.4.22, 2.7.4.14; RXN-12002)
   enzyme: UMP kinase, encoded by MICPUC2.EUGENE.0000031013, E_GW1.13.322.1, GM1.7960_G
8. ATP + UDP => ADP + UTP (EC 2.7.4.6; UDPKIN-RXN)
   no enzyme is linked to this step in the database
9. ATP + UTP + L-glutamine + H2O => 2 H+ + ADP + phosphate + CTP + L-glutamate (EC 6.3.4.2; CTPSYN-RXN)
   enzyme: CTP synthetase, gene not recorded

Genes (9): FGENESH3_KG.C_160020, MICPUC2.E_GW1.5.21.1, E_GW1.9.871.1, GENEWISE1PLUS.C_9_T20024, MICPUC2.PM.C_SCAFFOLD_14000007, E_GW1.12.78.1, MICPUC2.EUGENE.0000031013, E_GW1.13.322.1, GM1.7960_G
